EMBL GEMs Shimazuella kribbensis DSM 45090: Glycolysis / Gluconeogenesis
Organism: Shimazuella kribbensis DSM 45090
19 reactions and 21 genes.
The model file names no subsystems; reactions are grouped by the subsystem or pathway that their identifiers have in BiGG, VMH, KEGG or MetaCyc, so a group may be only a fragment of its pathway.

reaction | equation | compartment | EC | gene rule | PMID
Enolase | D-Glycerate 2-phosphate <=> H2O + Phosphoenolpyruvate | cytosol | 4.2.1.11 | WP_028777951.1 | -
Pyruvate kinase | ADP + H+ + Phosphoenolpyruvate => ATP + Pyruvate | cytosol | 2.7.1.40 | WP_028777265.1 or WP_028777553.1 | -
Pyruvate dehydrogenase | CoA + NAD+ + Pyruvate => Acetyl-CoA + CO2 + NADH | cytosol | 2.3.1.12 | (WP_028777839.1 and WP_028777840.1 and WP_028777841.1) or (WP_028777839.1 and WP_028777840.1 and WP_028777841.1 and WP_083964264.1) | -
Phosphoenolpyruvate synthase | ATP + H2O + Pyruvate => AMP + 2 H+ + Phosphoenolpyruvate + Phosphate | cytosol | 2.7.9.2 | WP_028775844.1 or WP_028776059.1 | -
Glycine-cleavage complex | NAD+ + Dihydrolipolprotein => H+ + NADH + Lipoylprotein | cytosol | 1.8.1.4 | WP_028777839.1 | -
Hexokinase (D-glucose:ATP) | ATP + D-Glucose => ADP + D-Glucose 6-phosphate + H+ | cytosol | 2.7.1.2 | - | -
Glucose-6-phosphate isomerase | D-Glucose 6-phosphate <=> D-Fructose 6-phosphate | cytosol | 5.3.1.9 | WP_037463575.1 | -
Fructose 6-phosphate aldolase | D-Fructose 6-phosphate <=> Dihydroxyacetone + Glyceraldehyde 3-phosphate | cytosol | 4.1.2 | - | -
Fructose-bisphosphate aldolase | D-Fructose 1,6-bisphosphate <=> Dihydroxyacetone phosphate + Glyceraldehyde 3-phosphate | cytosol | 4.1.2.13 | WP_028776538.1 or WP_028777964.1 | -
Triose-phosphate isomerase | Dihydroxyacetone phosphate <=> Glyceraldehyde 3-phosphate | cytosol | 5.3.1.1 | WP_028777949.1 | -
Glyceraldehyde-3-phosphate dehydrogenase | Glyceraldehyde 3-phosphate + NAD+ + Phosphate <=> 3-Phospho-D-glyceroyl phosphate + H+ + NADH | cytosol | 1.2.1.59 | WP_028777947.1 | -
Glyceraldehyde-3-phosphate dehydrogenase (NAD(P)+) (phosphorylating) | 3-Phospho-D-glyceroyl phosphate + H+ + NADPH => Glyceraldehyde 3-phosphate + NADP+ + Phosphate | cytosol | 1.2.1.59 | WP_028777514.1 | -
Phosphoglycerate kinase | 3-Phospho-D-glycerate + ATP <=> 3-Phospho-D-glyceroyl phosphate + ADP | cytosol | 2.7.2.3 | WP_028777949.1 | -
Phosphofructokinase | ATP + D-Fructose 6-phosphate => ADP + D-Fructose 1,6-bisphosphate + H+ | cytosol | 2.7.1.11 | WP_028777554.1 | -
Fructose-bisphosphatase | D-Fructose 1,6-bisphosphate + H2O => D-Fructose 6-phosphate + Phosphate | cytosol | 3.1.3.11 | WP_028776540.1 | -
Phosphoglycerate mutase | D-Glycerate 2-phosphate <=> 3-Phospho-D-glycerate | cytosol | 5.4.2.12 | WP_028775803.1 or WP_028776954.1 | -
Glycogen phosphorylase | Glycogen + Phosphate => D-Glucose 1-phosphate | cytosol | - | - | -
Glucose-1-phosphate adenylyltransferase | ATP + D-Glucose 1-phosphate + H+ => ADPglucose + Diphosphate | cytosol | 2.7.7.27 | WP_028777233.1 | -
Glycogen synthase (ADPGlc) | ADPglucose => ADP + Glycogen + H+ | cytosol | 2.4.1.21 | WP_028775877.1 | -

Genes: WP_028777951.1, WP_028776538.1, WP_028777964.1, WP_028776540.1, WP_028777947.1, WP_028777514.1, WP_028777839.1, WP_028775877.1, WP_028777233.1, WP_028777840.1, WP_028777841.1, WP_083964264.1, WP_028777554.1, WP_037463575.1, WP_028777949.1, WP_028775803.1, WP_028776954.1, WP_028775844.1, WP_028776059.1, WP_028777265.1, WP_028777553.1